Pathway: Ubiquinone and other terpenoid-quinone biosynthesis - Terricaulis silvestris
KEGG pathway tsv00130
Organism: Terricaulis silvestris (Prokaryotes > Bacteria > Alphaproteobacteria > Terricaulis)
Derived from the reference map by orthology, which does not show that the pathway is active here.
Class: Metabolism > Metabolism of cofactors and vitamins

[Ubiquinone biosynthesis, prokaryotes, chorismate (+ polyprenyl-PP) => ubiquinol (module M00117, partly present)]
1) Chorismate <=> 4-Hydroxybenzoate. Reaction R01302. No gene is listed for this step.
2) 4-Hydroxybenzoate + all-trans-Polyprenyl diphosphate => 4-Hydroxy-3-polyprenylbenzoate. all-trans-Polyprenyl diphosphate + 4-Hydroxybenzoate <=> 4-Hydroxy-3-polyprenylbenzoate + Diphosphate (R05000, EC 2.5.1.39). Catalysed by 4-hydroxybenzoate polyprenyltransferase: ubiA (DSM104635_01329).
3) 4-Hydroxy-3-polyprenylbenzoate => 2-Polyprenylphenol. Reaction R04985. No gene is listed for this step.
4) 2-Polyprenylphenol => 2-Polyprenyl-6-hydroxyphenol. Reaction R08768. No gene is listed for this step.
5) 2-Polyprenyl-6-hydroxyphenol => 2-Polyprenyl-6-methoxyphenol. 2-Polyprenyl-6-hydroxyphenol + S-Adenosyl-L-methionine <=> 2-Polyprenyl-6-methoxyphenol + S-Adenosyl-L-homocysteine (R08769, EC 2.1.1.222). Catalysed by 2-polyprenyl-6-hydroxyphenyl methylase / 3-demethylubiquinone-9 3-methyltransferase: ubiG (DSM104635_01917).
6) 2-Polyprenyl-6-methoxyphenol => 2-Methoxy-6-all-trans-polyprenyl-1,4-benzoquinol. 2-Polyprenyl-6-methoxyphenol + Oxygen <=> 2-Methoxy-6-all-trans-polyprenyl-1,4-benzoquinol + H2O (R12658, EC 1.14.13.-). Catalysed by 2-octaprenyl-6-methoxyphenol hydroxylase: ubiH (DSM104635_03927).
7) 2-Methoxy-6-all-trans-polyprenyl-1,4-benzoquinol => 5-Methoxy-2-methyl-3-(all-trans-polyprenyl)benzene-1,4-diol. S-Adenosyl-L-methionine + 2-Methoxy-6-all-trans-polyprenyl-1,4-benzoquinol <=> S-Adenosyl-L-homocysteine + 5-Methoxy-2-methyl-3-(all-trans-polyprenyl)benzene-1,4-diol (R09737, EC 2.1.1.201). Catalysed by demethylmenaquinone methyltransferase / 2-methoxy-6-polyprenyl-1,4-benzoquinol methylase: ubiE_6 (DSM104635_03997).
8) 5-Methoxy-2-methyl-3-(all-trans-polyprenyl)benzene-1,4-diol => 3-Demethylubiquinol. 5-Methoxy-2-methyl-3-(all-trans-polyprenyl)benzene-1,4-diol + Reduced acceptor + Oxygen <=> 3-Demethylubiquinol + Acceptor + H2O (R12067, EC 1.14.99.60). Catalysed by 3-demethoxyubiquinol 3-hydroxylase: coq7 (DSM104635_01909).
9) 3-Demethylubiquinol => Ubiquinol. S-Adenosyl-L-methionine + 3-Demethylubiquinol <=> S-Adenosyl-L-homocysteine + Ubiquinol (R12657, EC 2.1.1.64). Catalysed by 2-polyprenyl-6-hydroxyphenyl methylase / 3-demethylubiquinone-9 3-methyltransferase: ubiG.

[Further reactions]
* Demethylmenaquinol => Menaquinol. Demethylmenaquinol + S-Adenosyl-L-methionine <=> Menaquinol + S-Adenosyl-L-homocysteine (R09736, EC 2.1.1.163). Catalysed by demethylmenaquinone methyltransferase / 2-methoxy-6-polyprenyl-1,4-benzoquinol methylase: ubiE_6.
* Phylloquinone => Phylloquinol. Phylloquinone + NADH + H+ <=> Phylloquinol + NAD+ (R03816, EC 1.6.5.2). Catalysed by NAD(P)H dehydrogenase (quinone): qorB_2 (DSM104635_02982).
* Links 2-Polyprenyl-3-methyl-6-methoxy-1,4-benzoquinone and 2-Polyprenyl-3-methyl-5-hydroxy-6-methoxy-1,4-benzoquinone. 2-Polyprenyl-3-methyl-6-methoxy-1,4-benzoquinone + Reduced acceptor + Oxygen <=> 2-Polyprenyl-3-methyl-5-hydroxy-6-methoxy-1,4-benzoquinone + Acceptor + H2O (R08775, EC 1.14.13.-). Catalysed by 3-demethoxyubiquinol 3-hydroxylase: coq7.
* Menaquinone => Menaquinol. Menaquinone + H+ + NADH <=> Menaquinol + NAD+ (R02964, EC 1.6.5.2). Catalysed by NAD(P)H dehydrogenase (quinone): qorB_2.
* 3-(4-Hydroxyphenyl)pyruvate => Homogentisate. 3-(4-Hydroxyphenyl)pyruvate + Oxygen <=> Homogentisate + CO2 (R02521, EC 1.13.11.27). Catalysed by 4-hydroxyphenylpyruvate dioxygenase: hpd (DSM104635_00302).
* 4-Hydroxybenzoyl-CoA => 4-Hydroxybenzoate. 4-Hydroxybenzoyl-CoA + H2O <=> 4-Hydroxybenzoate + CoA (R01301, EC 3.1.2.23). Catalysed by 4-hydroxybenzoyl-CoA thioesterase: DSM104635_00124.
* 2-Polyprenyl-6-methoxyphenol + Oxygen <=> 2-Polyprenyl-6-methoxy-1,4-benzoquinone + H2O (R08773, EC 1.14.13.-). Catalysed by 2-octaprenyl-6-methoxyphenol hydroxylase: ubiH.
* 2-Polyprenyl-6-methoxy-1,4-benzoquinone + S-Adenosyl-L-methionine <=> 2-Polyprenyl-3-methyl-6-methoxy-1,4-benzoquinone + S-Adenosyl-L-homocysteine (R08774). Catalysed by demethylmenaquinone methyltransferase / 2-methoxy-6-polyprenyl-1,4-benzoquinol methylase: ubiE_6.
